ORUFI02G36340 targets (part 2 of 2)
Oryza rufipogon, PlantRegMap

Method: promoter scan with the factor's binding motif, no further support

Genes with the motif in their promoter, continued:
ORUFI10G19270, ORUFI09G07830, ORUFI11G01220, ORUFI01G07790, ORUFI07G11210, ORUFI09G21590, ORUFI10G20030, ORUFI09G12410, ORUFI02G30730, ORUFI06G21940, ORUFI03G21760, ORUFI05G20020, ORUFI07G22050, ORUFI07G08220, ORUFI08G17350, ORUFI07G16930, ORUFI05G21500, ORUFI02G17260, ORUFI05G30200, ORUFI01G10830, ORUFI03G30600, ORUFI03G11480, ORUFI02G37160, ORUFI03G35520, EPlORUG00000003170,
ORUFI09G01320, ORUFI01G45150, ORUFI05G20100, ORUFI01G12170, ORUFI01G17460, ORUFI05G06730, ORUFI04G06670, ORUFI04G09290, EPlORUG00000001514, ORUFI04G29090, ORUFI03G07240, ORUFI03G36990, ORUFI05G00320, ORUFI03G35800, ORUFI01G36850, ORUFI08G17670, ORUFI07G13490, ORUFI02G35340, ORUFI01G05500, ORUFI04G10850, ORUFI04G20960, ORUFI09G13990, ORUFI03G33620, ORUFI08G10170, ORUFI11G15110,
ORUFI02G29530, ORUFI02G34440, ORUFI02G26740, ORUFI08G07870, ORUFI06G03180, ORUFI10G06800, ORUFI04G28830, ORUFI08G26520, ORUFI03G03190, ORUFI03G42850, ORUFI08G01400, ORUFI02G00770, ORUFI06G14200, ORUFI04G22750, ORUFI12G20560, ORUFI08G02930, ORUFI03G33340, ORUFI06G27440, ORUFI06G00480, ORUFI05G10950, ORUFI01G42690, ORUFI03G31270, ORUFI04G04820, ORUFI08G04350, ORUFI04G31150,
ORUFI09G18540, ORUFI02G21390, ORUFI05G01950, ORUFI06G11960, ORUFI06G14250, EPlORUG00000000051, ORUFI08G08740, ORUFI11G15700, ORUFI03G22360, ORUFI01G19610, ORUFI02G29140, ORUFI03G43660, ORUFI02G15150, ORUFI12G10980, ORUFI03G06440, ORUFI04G21310, ORUFI02G09780, ORUFI03G09930, ORUFI05G10710, EPlORUG00000002774, ORUFI11G24360, ORUFI08G09280, ORUFI02G18980, ORUFI01G21420, ORUFI04G12110,
ORUFI05G12730, ORUFI11G06110, ORUFI05G19300, ORUFI08G23350, ORUFI12G15950, ORUFI09G18440, ORUFI05G29490, ORUFI11G06470, ORUFI03G15240, ORUFI05G09630, ORUFI02G11830, ORUFI01G02600, ORUFI02G24720, ORUFI02G03310, ORUFI12G06330, ORUFI04G10810, ORUFI09G02430, ORUFI08G20770, ORUFI03G35460, EPlORUG00000000494, ORUFI07G24050, EPlORUG00000002416, ORUFI12G09940, ORUFI11G09360, ORUFI01G33060,
ORUFI03G07020, ORUFI12G15280, ORUFI02G07060, ORUFI12G04230, ORUFI03G11700, ORUFI07G13220, ORUFI10G19660, ORUFI03G09280, ORUFI01G08920, ORUFI09G10970, ORUFI12G02820, ORUFI08G06600, ORUFI01G15060, ORUFI05G18120, ORUFI03G36420, ORUFI09G08730, ORUFI02G06910, ORUFI11G21640, ORUFI01G42890, ORUFI06G18510, ORUFI08G03440, ORUFI12G17090, ORUFI08G00590, ORUFI11G18810, ORUFI07G22530,
ORUFI06G21400, ORUFI04G14240, ORUFI09G14850, ORUFI03G43230, ORUFI01G22310, ORUFI02G30920, ORUFI02G28320, ORUFI03G36450, ORUFI03G22260, ORUFI03G31070, ORUFI09G09890, ORUFI08G26460, ORUFI01G13030, ORUFI03G05880, ORUFI04G03570, ORUFI01G12630, ORUFI02G35370, ORUFI01G22500, ORUFI09G17780, ORUFI04G08910, ORUFI03G19910, ORUFI04G28540, ORUFI03G43610, ORUFI02G37350, ORUFI08G07110,
ORUFI05G18400, ORUFI01G27690, ORUFI09G01750, ORUFI01G31080, ORUFI12G11250, ORUFI02G32090, ORUFI03G24350, ORUFI12G11670, ORUFI06G06600, ORUFI08G07280, ORUFI04G10580, ORUFI04G22570, ORUFI06G19160, ORUFI06G17880, ORUFI03G39420, ORUFI03G22350, ORUFI05G04320, ORUFI08G05270, ORUFI03G31740, ORUFI04G30100, ORUFI02G20830, ORUFI01G12520, ORUFI05G09310, ORUFI08G10080, ORUFI07G09520,
ORUFI02G33510, ORUFI02G10940, ORUFI07G16530, ORUFI02G07830, ORUFI05G24190, ORUFI10G12510, ORUFI01G06560, ORUFI01G33330, ORUFI03G17630, ORUFI03G38860, ORUFI11G24220, ORUFI04G05740, ORUFI07G05810, ORUFI10G20290, ORUFI03G31630, ORUFI02G05590, ORUFI10G01070, ORUFI07G03440, ORUFI07G06810, ORUFI01G49120, ORUFI11G17350, ORUFI08G26150, ORUFI03G36480, ORUFI03G13000, ORUFI07G01400,
ORUFI07G19310, ORUFI01G30330, ORUFI02G15250, ORUFI06G02340, ORUFI03G24830, ORUFI11G19030, ORUFI04G07690, ORUFI12G07730, ORUFI03G00290, ORUFI09G10610, ORUFI09G14400, ORUFI06G17680, ORUFI09G19720, ORUFI04G32560, ORUFI03G03690, ORUFI09G21890, ORUFI05G06080, ORUFI05G06310, ORUFI02G11080, ORUFI02G34310, ORUFI07G00980, ORUFI12G04210, ORUFI02G14170, ORUFI12G16420, ORUFI06G27740,
ORUFI05G23040, ORUFI04G03320, ORUFI01G26740, ORUFI01G06320, ORUFI03G20200, ORUFI09G11040, ORUFI06G20080, ORUFI03G34230, ORUFI03G40010, ORUFI06G21360, ORUFI03G16470, ORUFI02G12180, ORUFI03G38050, ORUFI03G07780, ORUFI06G08400, ORUFI04G05270, ORUFI10G05380, ORUFI06G08040, ORUFI03G16190, ORUFI05G01930, ORUFI11G17730, ORUFI01G07800, ORUFI04G18380, ORUFI01G00800, ORUFI03G24020,
ORUFI01G17180, ORUFI09G03390, ORUFI10G04300, ORUFI01G31430, ORUFI02G16110, ORUFI07G06360, ORUFI11G01000, ORUFI01G00740, ORUFI08G22950, ORUFI08G04430, ORUFI02G00280, ORUFI08G01630, ORUFI04G07590, ORUFI11G05940, ORUFI06G07930, ORUFI03G38460, ORUFI07G11830, ORUFI04G26300, ORUFI03G25650, ORUFI01G21200, ORUFI05G24540, ORUFI02G18970, ORUFI01G44750, ORUFI05G09240, ORUFI11G04620,
ORUFI10G20530, ORUFI09G12170, ORUFI01G19920, ORUFI05G10870, ORUFI02G35860, ORUFI01G26020, ORUFI10G17150, ORUFI04G29940, ORUFI06G21140, ORUFI02G36750, ORUFI05G20130, ORUFI10G16460, ORUFI01G27500, ORUFI12G05490, ORUFI02G00780, ORUFI04G31530, ORUFI03G03380, ORUFI11G19740, ORUFI03G22250, ORUFI01G25200, EPlORUG00000000531, ORUFI05G27720, ORUFI08G18350, ORUFI08G05330, ORUFI03G32460,
ORUFI09G21090, ORUFI08G11510, ORUFI10G11640, ORUFI03G19990, ORUFI11G20550, ORUFI11G25110, ORUFI02G14200, ORUFI02G10760, ORUFI01G07520, EPlORUG00000000544, ORUFI01G30500, ORUFI03G37680, ORUFI06G18550, ORUFI05G17180, ORUFI02G08860, ORUFI03G24130, ORUFI10G16780, ORUFI06G08960, ORUFI06G14490, ORUFI07G11290, ORUFI05G02760, ORUFI02G18760, ORUFI07G14330, ORUFI03G25820, ORUFI01G05330,
ORUFI01G06800, ORUFI03G14500, ORUFI07G23340, ORUFI09G16340, ORUFI06G21110, ORUFI01G12200, EPlORUG00000002984, ORUFI06G21090, ORUFI08G15690, ORUFI08G03370, ORUFI12G07760, ORUFI08G21890, ORUFI08G08330, ORUFI05G06380, ORUFI04G13090, ORUFI03G03930, ORUFI07G15020, ORUFI04G32680, ORUFI03G43670, ORUFI03G36490, ORUFI07G03150, ORUFI01G47970, ORUFI04G19750, ORUFI01G06940, ORUFI07G25230,
ORUFI05G27050, ORUFI08G24400, ORUFI09G06700, ORUFI02G03150, ORUFI05G06110, ORUFI06G21080, ORUFI12G03790, ORUFI02G18630, ORUFI12G12830, ORUFI02G39370, ORUFI07G02350, ORUFI04G28770, ORUFI02G30210, ORUFI04G00940, ORUFI01G10440, ORUFI01G43160, ORUFI09G08130, ORUFI05G29110, ORUFI02G21250, ORUFI11G03650, ORUFI03G00660, ORUFI03G39000, ORUFI12G12620, ORUFI02G10410, ORUFI02G19010,
ORUFI03G27020, ORUFI11G12030, ORUFI10G15050, ORUFI02G06190, ORUFI08G23380, ORUFI05G06720, ORUFI04G22340, ORUFI06G00520, ORUFI06G01320, ORUFI01G01080, ORUFI07G04740, ORUFI03G39490, ORUFI07G27850, ORUFI04G16810, ORUFI08G20280, ORUFI04G29240, ORUFI01G17040, ORUFI02G07070, ORUFI02G06230, ORUFI04G05620, ORUFI05G21640, ORUFI03G29350, ORUFI01G16380, ORUFI11G11650, ORUFI01G24690,
EPlORUG00000003013, ORUFI06G16820, ORUFI05G16060, ORUFI03G15930, ORUFI09G11230, ORUFI02G08260, ORUFI02G23160, ORUFI01G19020, ORUFI05G20360, ORUFI04G01970, ORUFI03G11170, ORUFI10G09610, ORUFI05G17000, ORUFI07G17200, ORUFI01G48750, ORUFI05G16230, ORUFI11G06480, ORUFI04G12840, ORUFI04G06570, ORUFI12G14490, ORUFI09G16970, ORUFI11G08820, EPlORUG00000000088, ORUFI07G23310, ORUFI07G04940,
ORUFI03G34370, ORUFI01G13700, ORUFI04G01840, ORUFI08G04260, ORUFI03G23890, ORUFI02G06360, ORUFI07G05680, ORUFI07G06920, ORUFI08G22580, ORUFI07G11750, ORUFI08G00780, ORUFI12G03300, ORUFI08G09950, ORUFI04G07210, ORUFI07G25710, ORUFI08G18960, ORUFI03G08360, ORUFI11G01200, ORUFI10G08780, EPlORUG00000000352, ORUFI08G09760, ORUFI09G09010, ORUFI07G02270, ORUFI06G02710, ORUFI03G32610,
ORUFI08G15380, ORUFI01G41870, ORUFI06G19320, ORUFI10G04060, ORUFI01G01580, ORUFI06G19820, ORUFI03G30120, ORUFI09G10960, ORUFI09G15260, ORUFI12G17750, ORUFI05G25890, ORUFI01G30280, ORUFI08G11620, ORUFI03G10510, ORUFI06G29390, ORUFI05G20420, ORUFI12G18280, ORUFI02G15280, ORUFI05G25020, ORUFI01G45810, ORUFI06G04990, ORUFI08G07980, ORUFI03G33710, ORUFI12G05450, ORUFI12G19810,
ORUFI03G00030, ORUFI02G18340, ORUFI03G22700, ORUFI04G09500, ORUFI09G05440, ORUFI06G22470, ORUFI01G20390, ORUFI02G01690, ORUFI08G22470, ORUFI04G05120, ORUFI01G34800, ORUFI10G15420, ORUFI03G12790, ORUFI07G20800, ORUFI06G02450, ORUFI03G15830, ORUFI01G22300, ORUFI06G16340, ORUFI03G23010, ORUFI02G27590, ORUFI03G10600, ORUFI04G14940, ORUFI06G17200, ORUFI11G09500, ORUFI11G21370,
ORUFI02G09700, ORUFI06G00240, ORUFI07G13200, ORUFI05G04530, ORUFI02G31070, ORUFI04G22970, ORUFI01G40830, ORUFI01G30350, ORUFI04G12100, ORUFI02G01460, ORUFI09G16730, ORUFI01G25020, ORUFI07G07810, ORUFI03G35720, ORUFI10G15720, ORUFI06G13670, ORUFI09G09290, ORUFI03G07510, ORUFI06G19530, ORUFI11G17810, ORUFI09G02510, ORUFI04G22370, ORUFI03G24140, ORUFI03G11990, ORUFI02G34770,
ORUFI12G14150, ORUFI09G11650, ORUFI10G08190, ORUFI09G04930, ORUFI02G04830, ORUFI05G06540, ORUFI03G35440, ORUFI04G10480, ORUFI09G02890, ORUFI12G06090, ORUFI12G17050, ORUFI10G02570, ORUFI09G18240, ORUFI07G18550, EPlORUG00000000342, ORUFI03G11330, ORUFI06G23620, ORUFI04G24030, ORUFI11G03390, ORUFI04G27130, ORUFI09G08900, ORUFI04G17360, ORUFI11G21020, ORUFI02G29510, EPlORUG00000000568,
ORUFI11G04550, ORUFI01G16660, ORUFI02G20850, ORUFI12G01350, ORUFI06G16810, ORUFI02G19750, ORUFI07G22610, ORUFI01G25520, ORUFI11G10890, ORUFI03G32570, ORUFI07G15450, ORUFI04G05100, ORUFI03G24500, ORUFI11G07780, ORUFI08G18710, ORUFI01G01510, ORUFI04G13070, ORUFI11G23270, ORUFI07G18370, ORUFI01G27100, ORUFI05G24330, EPlORUG00000001363, ORUFI05G21580, ORUFI03G02660, EPlORUG00000000685,
ORUFI01G31940, ORUFI01G18220, ORUFI05G13880, ORUFI03G31050, ORUFI08G01550, ORUFI02G18900, ORUFI01G11540, ORUFI01G00750, ORUFI06G24510, ORUFI10G18150, ORUFI06G16380, ORUFI05G04970, ORUFI11G02710, ORUFI09G18740, EPlORUG00000001546, ORUFI03G12410, ORUFI02G19130, ORUFI01G00420, ORUFI11G17100, ORUFI02G01790, ORUFI04G21730, ORUFI10G03470, ORUFI12G03270, ORUFI06G26960, ORUFI09G18120,
ORUFI01G01630, ORUFI09G08460, ORUFI09G03020, ORUFI02G06880, ORUFI05G06220, ORUFI03G03010, ORUFI09G00610, ORUFI01G22340, ORUFI10G07030, ORUFI04G22940, ORUFI02G04300, ORUFI01G17880, ORUFI07G20420, ORUFI11G20230, ORUFI07G13070, ORUFI04G24550, ORUFI06G18120, ORUFI11G01040, ORUFI01G19650, ORUFI12G21790, ORUFI05G30020, ORUFI07G19810, ORUFI02G18000, ORUFI11G24240, ORUFI03G31040,
ORUFI05G14710, ORUFI01G04160, ORUFI04G04020, ORUFI07G11950, ORUFI03G40700, ORUFI02G13790, ORUFI08G24700, ORUFI07G03970, ORUFI03G03860, ORUFI08G08070, ORUFI01G19880, ORUFI07G23520, ORUFI09G09440, ORUFI05G19940, ORUFI01G00440, ORUFI02G01860, EPlORUG00000003069, ORUFI02G16150, ORUFI02G20010, ORUFI11G12400, EPlORUG00000000374, ORUFI12G04890, ORUFI07G07130, ORUFI04G23490, ORUFI04G15070,
ORUFI10G17200, ORUFI08G22610, ORUFI07G11100, ORUFI08G10440, ORUFI01G37310, ORUFI03G29880, ORUFI07G05970, ORUFI06G13450, ORUFI09G10560, ORUFI09G06570, ORUFI10G15340, ORUFI07G11200, ORUFI04G05250, ORUFI06G16170, ORUFI03G04800, ORUFI09G09920, ORUFI12G21530, ORUFI01G43980, ORUFI01G23670, EPlORUG00000000392, ORUFI07G02940, ORUFI06G13260, ORUFI05G17200, ORUFI12G03810, ORUFI04G19550,
ORUFI12G20880, ORUFI11G08580, ORUFI06G22460, ORUFI11G18460, ORUFI04G22020, ORUFI12G17300, ORUFI01G32980, ORUFI03G19230, ORUFI10G11860, ORUFI05G06710, ORUFI12G22480, ORUFI06G28520, ORUFI07G14470, EPlORUG00000003015, ORUFI08G23450, ORUFI02G01220, ORUFI07G17460, ORUFI02G05040, ORUFI07G08570, ORUFI09G03620, ORUFI10G13770, ORUFI05G27680, ORUFI02G36630, ORUFI01G25940, EPlORUG00000000543,
ORUFI02G22970, ORUFI06G24920, ORUFI02G13880, ORUFI08G11080, ORUFI01G09750, ORUFI05G08980, ORUFI03G34460, ORUFI06G11670, ORUFI06G17790, ORUFI03G30160, ORUFI05G10130, ORUFI01G03660, ORUFI08G01900, ORUFI05G19360, ORUFI01G30670, ORUFI06G28070, ORUFI03G24000, ORUFI07G17280, ORUFI07G21290, ORUFI06G02180, ORUFI03G31860, ORUFI07G01240, ORUFI11G12790, ORUFI01G23650, ORUFI02G01090,
ORUFI01G23630, ORUFI02G37420, EPlORUG00000002429, ORUFI02G24160, ORUFI09G03910, ORUFI04G25320, EPlORUG00000001887, ORUFI02G01900, ORUFI01G33280, ORUFI01G43270, ORUFI09G06660, ORUFI09G14790, ORUFI01G12730, ORUFI05G20540, ORUFI05G00640, ORUFI04G21660, ORUFI01G13470, ORUFI01G09120, ORUFI03G28850, ORUFI10G17740, ORUFI07G11180, ORUFI02G08100, ORUFI01G13090, ORUFI07G13850, ORUFI01G00040,
ORUFI12G05800, ORUFI10G12880, ORUFI06G20470, ORUFI02G35020, ORUFI07G22630, ORUFI05G03080, ORUFI06G23460, ORUFI07G12190, ORUFI04G11910, ORUFI05G19850, ORUFI04G12210, ORUFI04G18390, ORUFI04G11570, ORUFI09G00350, ORUFI01G17190, ORUFI02G26790, ORUFI11G14720, ORUFI07G22650, ORUFI01G33190, ORUFI03G24700, ORUFI02G19160, ORUFI01G18270, ORUFI07G18200, ORUFI12G19220, ORUFI03G16360,
ORUFI04G00950, ORUFI12G01320, ORUFI04G23600, ORUFI02G14360, ORUFI06G12670, ORUFI08G04570, ORUFI03G39370, ORUFI01G24710, ORUFI09G06950, EPlORUG00000000551, ORUFI02G20140, ORUFI11G06050, ORUFI02G15260, ORUFI02G05210, ORUFI01G30140, ORUFI12G14480, ORUFI12G00560, ORUFI02G33210, ORUFI08G24850, ORUFI07G07890, ORUFI03G05260, ORUFI01G15590, ORUFI04G13790, ORUFI02G13850, ORUFI09G02500,
ORUFI02G09270, ORUFI01G05760, ORUFI06G18240, ORUFI03G26980, ORUFI08G15490, ORUFI04G09790, ORUFI04G18640, ORUFI03G24480, ORUFI06G08590, ORUFI11G13460, ORUFI08G01610, ORUFI01G30690, ORUFI09G21520, ORUFI11G13450, ORUFI11G04430, ORUFI04G21540, ORUFI05G17980, ORUFI06G23500, ORUFI02G26170, ORUFI07G19980, ORUFI02G18590, ORUFI07G22070, ORUFI09G18570, ORUFI09G06940, ORUFI05G10670,
ORUFI05G01990, ORUFI03G25120, ORUFI02G02440, ORUFI02G12070, ORUFI02G35890, ORUFI06G13780, ORUFI01G22950, ORUFI06G29270, ORUFI12G03600, ORUFI04G05960, EPlORUG00000000483, ORUFI05G00680, ORUFI01G32890, ORUFI11G19120, ORUFI12G18060, ORUFI07G22600, ORUFI03G27750, ORUFI01G15350, ORUFI01G33920, ORUFI07G07150, ORUFI01G10770, ORUFI10G01160, ORUFI04G22060, ORUFI04G14360, ORUFI07G15370,
ORUFI04G31470, ORUFI03G14000, ORUFI01G05640, ORUFI10G01640, ORUFI03G39740, ORUFI09G07460, ORUFI08G00640, ORUFI01G06230, ORUFI02G07610, ORUFI01G36350, ORUFI10G20970, ORUFI08G22000, ORUFI07G16970, ORUFI05G28960, ORUFI06G16990, ORUFI01G41600, ORUFI08G23070, ORUFI03G08830, ORUFI06G20990, ORUFI03G15650, ORUFI02G15190, ORUFI03G01370, ORUFI01G22010, ORUFI06G22360, ORUFI09G20170,
ORUFI02G35450, ORUFI11G11630, ORUFI04G07520, ORUFI11G00250, ORUFI10G06210, ORUFI05G13670, ORUFI01G26970, ORUFI07G22190, ORUFI01G21650, ORUFI03G31890, ORUFI07G25440, EPlORUG00000003028, ORUFI03G11210, ORUFI11G10060, ORUFI08G10520, ORUFI05G03120, ORUFI06G11820, ORUFI08G00070, ORUFI03G03600, ORUFI07G19190, ORUFI07G00620, ORUFI07G22470, ORUFI04G29030, EPlORUG00000000941, ORUFI11G20060,
ORUFI04G15690, ORUFI03G42240, ORUFI01G08700, ORUFI07G14010, ORUFI03G31510, ORUFI02G34430, ORUFI01G44930, ORUFI07G19340, ORUFI02G33890, ORUFI12G03500, ORUFI08G06590, ORUFI03G10760, ORUFI07G10770, ORUFI03G37020, ORUFI12G03150, ORUFI10G17070, ORUFI10G10380, ORUFI02G34860, ORUFI02G07080, ORUFI03G40930, ORUFI10G20080, ORUFI06G05760, ORUFI01G34100, ORUFI09G13950, ORUFI11G15600,
ORUFI05G07280, ORUFI10G14410, EPlORUG00000003065, ORUFI03G08810, ORUFI05G04960, ORUFI04G10610, ORUFI01G37200, ORUFI10G16420, ORUFI07G09840, ORUFI02G00790, ORUFI12G15780, ORUFI01G26610, ORUFI06G13770, ORUFI11G16160, ORUFI09G13090, ORUFI04G12450, ORUFI09G16880, ORUFI06G23890, ORUFI10G19690, ORUFI03G34610, ORUFI07G18300, ORUFI10G18870, ORUFI05G13760, ORUFI12G17380, ORUFI02G32560,
ORUFI06G08030, EPlORUG00000002382, ORUFI08G02610, ORUFI02G11610, ORUFI01G13110, ORUFI08G13890, ORUFI08G10160, ORUFI08G00820, ORUFI05G16160, ORUFI06G15350, ORUFI04G19920, ORUFI02G22110, ORUFI08G24050, EPlORUG00000001890, ORUFI07G24790, ORUFI09G15150, ORUFI05G16760, ORUFI04G07630, ORUFI03G17640, ORUFI10G13080, ORUFI01G42700, ORUFI06G20610, ORUFI06G24100, ORUFI06G03890, ORUFI01G42960,
ORUFI09G06210, ORUFI03G37960, ORUFI07G21780, ORUFI09G02360, ORUFI11G16720, ORUFI07G19120, ORUFI02G21620, ORUFI07G00950, ORUFI09G14340, ORUFI03G38940, ORUFI08G13770, ORUFI07G15510, ORUFI08G10300, ORUFI01G03990, ORUFI06G11270, ORUFI04G00920, ORUFI03G32330, ORUFI04G00590, ORUFI02G06340, ORUFI02G31830, ORUFI04G24280, ORUFI10G15550, ORUFI09G18320, ORUFI04G28220, ORUFI06G01340,
ORUFI06G16680, ORUFI04G31090, ORUFI10G14860, ORUFI04G03430, ORUFI03G07530, EPlORUG00000000329, ORUFI02G30900, ORUFI02G05510, ORUFI06G09570, ORUFI05G23550, ORUFI06G15090, ORUFI09G14880, ORUFI11G22910, ORUFI06G03510, ORUFI03G35160, ORUFI10G20790, ORUFI09G04790, ORUFI09G14520, ORUFI12G13190, ORUFI06G12600, ORUFI11G20510, ORUFI09G17220, ORUFI07G07930, ORUFI01G44900, ORUFI01G47330,
ORUFI11G18080, ORUFI02G34540, ORUFI03G31730, ORUFI03G09950, ORUFI01G28910, ORUFI01G38640, ORUFI02G23940, ORUFI01G33260, ORUFI01G08540, ORUFI07G09570, ORUFI02G28870, ORUFI05G03620, ORUFI02G13490, ORUFI12G18600, ORUFI06G07190, ORUFI11G06220, ORUFI09G11320, ORUFI03G32520, ORUFI08G21860, ORUFI12G06310, ORUFI01G00460, ORUFI05G19420, ORUFI04G12420, ORUFI07G23080, ORUFI05G10480,
ORUFI04G18290, ORUFI02G19480, ORUFI03G19950, ORUFI02G31360, ORUFI02G36360, ORUFI08G06770, ORUFI02G23610, ORUFI04G24700, ORUFI08G00360, ORUFI04G13730, ORUFI10G17400, ORUFI12G05380, ORUFI01G03180, ORUFI09G20570, ORUFI06G25960, ORUFI06G04920, ORUFI11G08440, ORUFI12G00360, ORUFI01G33140, ORUFI11G11200, ORUFI09G05020, ORUFI07G20930, EPlORUG00000000034, ORUFI04G21110, ORUFI06G14110,
ORUFI11G03370, ORUFI06G08060, ORUFI01G25250, ORUFI12G12000, ORUFI04G29200, ORUFI06G11030, ORUFI12G16050, ORUFI08G12260, ORUFI09G18670, ORUFI01G12650, ORUFI01G08390, ORUFI10G01370, ORUFI01G46710, ORUFI09G01120, ORUFI02G30940, ORUFI01G45820, ORUFI11G24730, ORUFI04G22790, ORUFI03G24390, ORUFI01G14700, ORUFI08G12280, ORUFI09G09340, ORUFI09G04940, ORUFI03G41020, ORUFI11G08930,
ORUFI10G18030, ORUFI03G20600, ORUFI01G03080, ORUFI04G27010, ORUFI07G06050, ORUFI01G11990, ORUFI05G08410, ORUFI06G25570, ORUFI09G11720, EPlORUG00000000598, ORUFI07G21330, ORUFI01G12830, ORUFI07G12520, ORUFI03G30030, ORUFI11G12540, ORUFI01G42100, ORUFI01G42020, ORUFI01G07410, ORUFI02G39480, ORUFI11G06550, ORUFI02G34720, ORUFI06G21320, ORUFI04G06000, ORUFI02G29910, ORUFI03G14930,
ORUFI05G21490, ORUFI02G34760, ORUFI02G04990, ORUFI10G12900, ORUFI03G18640, ORUFI02G28460, ORUFI03G07880, ORUFI11G01420, ORUFI08G09740, ORUFI02G12800, ORUFI10G00610, ORUFI07G05260, ORUFI05G05610, ORUFI12G00200, ORUFI05G04440, ORUFI04G29820, ORUFI12G00520, ORUFI01G40270, ORUFI11G14030, ORUFI04G09130, ORUFI08G01180, ORUFI05G14590, ORUFI01G00230, ORUFI11G01730, ORUFI01G24860,
ORUFI04G18910, ORUFI02G13090, ORUFI04G02290, ORUFI04G16490, ORUFI07G12770, EPlORUG00000000385, ORUFI06G08300, ORUFI08G01100, ORUFI09G00600, ORUFI09G01500, ORUFI08G14930, ORUFI12G10780, ORUFI08G03770, ORUFI08G02070, ORUFI07G18960, ORUFI06G06080, ORUFI01G01060, ORUFI12G07100, ORUFI02G01550, ORUFI07G08070, ORUFI04G28490, ORUFI12G14050, ORUFI03G09500, ORUFI04G08790, ORUFI04G09390,
ORUFI03G18290, ORUFI04G01440, ORUFI03G25300, ORUFI11G19480, ORUFI04G09990, ORUFI07G24060, ORUFI03G30540, ORUFI01G03370, ORUFI01G48860, ORUFI07G24510, ORUFI03G10750, ORUFI05G16620, ORUFI07G08530, ORUFI01G42970, ORUFI07G20770, ORUFI03G12440, ORUFI02G33110, ORUFI01G20070, EPlORUG00000000599, ORUFI01G37650, ORUFI02G09080, ORUFI02G05460, ORUFI08G23370, ORUFI07G11760, ORUFI03G22980,
ORUFI08G11860, ORUFI04G03450, ORUFI02G19190, ORUFI07G11860, ORUFI08G26360, ORUFI07G10960, ORUFI08G08240, ORUFI03G30170, ORUFI02G36400, ORUFI02G18540, ORUFI11G17170, ORUFI03G40160, ORUFI10G04390, ORUFI05G22630, ORUFI05G09410, ORUFI07G08660, ORUFI03G08700, ORUFI03G26010, ORUFI04G16550, ORUFI05G13140, ORUFI12G16170, ORUFI04G02340, ORUFI07G19920, ORUFI02G23570, ORUFI08G07600,
ORUFI10G12700, ORUFI11G04950, ORUFI08G08230, ORUFI02G16500, ORUFI03G08610, ORUFI01G02590, ORUFI05G21510, ORUFI06G01350, ORUFI09G15040, ORUFI05G24680, ORUFI04G23850, ORUFI10G10300, ORUFI05G12270, ORUFI08G09200, ORUFI04G16450, ORUFI11G18320, ORUFI07G15600, ORUFI02G29250, ORUFI01G48740, ORUFI02G25690, ORUFI08G22540, ORUFI07G10160, ORUFI05G03830, ORUFI01G29260, ORUFI08G00100,
ORUFI01G11210, ORUFI08G17920, ORUFI09G21060, ORUFI02G28880, ORUFI08G06560, ORUFI12G01130, ORUFI06G12410, ORUFI04G08500, ORUFI09G00950, ORUFI08G05730, ORUFI12G05630, ORUFI01G41750, ORUFI12G14860, ORUFI02G30930, ORUFI03G07270, ORUFI05G11190, EPlORUG00000000511, ORUFI01G03960, ORUFI06G01640, ORUFI04G17760, ORUFI12G16670, ORUFI01G10890, ORUFI05G19970, ORUFI03G40000, ORUFI09G01170,
ORUFI11G08900, ORUFI12G13940, ORUFI11G22880, ORUFI02G18040, ORUFI06G18670, ORUFI01G30610, ORUFI02G15310, ORUFI06G07470, ORUFI07G02260, ORUFI12G05410, ORUFI06G11260, ORUFI06G19120, ORUFI06G12660, ORUFI12G11640, ORUFI12G21800, ORUFI07G07700, ORUFI06G28050, ORUFI11G14560, EPlORUG00000000666, ORUFI01G13950, ORUFI04G01300, ORUFI12G05560, ORUFI02G15860, ORUFI01G40610, ORUFI03G02560,
ORUFI08G08560, ORUFI02G13320, ORUFI04G17340, ORUFI01G02570, ORUFI02G16970, ORUFI11G07510, EPlORUG00000001102, ORUFI10G16470, ORUFI10G16640, ORUFI02G22650, ORUFI07G07120, ORUFI03G19040, ORUFI04G20510, ORUFI12G15900, ORUFI02G22610, ORUFI06G05110, ORUFI09G00380, ORUFI08G12300, ORUFI07G27100, ORUFI12G02870, ORUFI05G06870, ORUFI10G08930, ORUFI12G07980, ORUFI12G12630, ORUFI10G01270,
ORUFI05G13290, ORUFI02G17970, ORUFI05G16030, ORUFI11G04520, ORUFI02G18310, ORUFI07G23530, ORUFI08G19750, ORUFI10G10190, ORUFI01G15390, EPlORUG00000000339
